Pentose phosphate pathway in Atta colombica

Class: Carbohydrate degradation. Proteins placed by automatic annotation (unreviewed entries).

Sub-pathway: D-ribose 5-phosphate from D-ribulose 5-phosphate (non-oxidative stage)
Step 1 of 1: ribose-5-phosphate isomerase (EC 5.3.1.6). Genes: ALC53_08826 (A0A195B8U6)
  aldehydo-D-ribose 5-phosphate = D-ribulose 5-phosphate [RHEA:14657]

Sub-pathway: D-ribulose 5-phosphate from D-glucose 6-phosphate (oxidative stage)
Step 1 of 3: glucose-6-phosphate dehydrogenase (NADP(+)) (EC 1.1.1.49); glucose-6-phosphate dehydrogenase [NAD(P)(+)] (EC 1.1.1.363). Genes: ALC53_06274 (A0A195BFM2)
  D-glucose 6-phosphate + NADP(+) = 6-phospho-D-glucono-1,5-lactone + NADPH + H(+) [RHEA:15841]
Step 2 of 3: 6-phosphogluconolactonase (EC 3.1.1.31). Genes: ALC53_12867 (A0A151HYV3)
  6-phospho-D-glucono-1,5-lactone + H2O = 6-phospho-D-gluconate + H(+) [RHEA:12556]
Step 3 of 3: phosphogluconate dehydrogenase (NADP(+)-dependent, decarboxylating) (EC 1.1.1.44). Genes: ALC53_08117 (A0A195BAY0)
  6-phospho-D-gluconate + NADP(+) = D-ribulose 5-phosphate + CO2 + NADPH [RHEA:10116]

Not placed at a step:
Other members. Genes: ALC53_09043 (A0A195B7J2)
